One subsystem of KBase model GCF_000632845.1, a genome-scale metabolic model of Ehrlichia japonica: 3 reactions and 2 genes.
The model file names no subsystems; reactions are grouped by the subsystem or pathway that their identifiers have in BiGG, VMH, KEGG or MetaCyc, so a group may be only a fragment of its pathway.

1. D-Fructose-1,6-bisphosphate 1-phosphohydrolase, EC 3.1.3.11
   H2O + D-fructose-1,6-bisphosphate <-> Phosphate + D-fructose-6-phosphate  (cytosol)
   Genes: EHF_RS01355
   KEGG R00762

2. D-arabino-hex-3-ulose-6-phosphate isomerase, EC 5.3.1.27
   D-fructose-6-phosphate -> D-arabino-6-Phospho-hex-3-ulose  (cytosol)
   KEGG R05339

3. D-fructose-1,6-bisphosphate D-glyceraldehyde-3-phosphate-lyase (glycerone-phosphate-forming), EC 4.1.2.13
   D-fructose-1,6-bisphosphate <-> Glycerone-phosphate + Glyceraldehyde3-phosphate  (cytosol)
   Genes: EHF_RS04250
   KEGG R01068

Subsystem: Methane metabolism